Sphingolipid metabolism in unclassified Clostridiales 5 (metagenomic species pangenome msp_0704)
Subsystem of Gut microbiome atlas model msp_0704, a genome-scale metabolic model of unclassified Clostridiales 5 (metagenomic species pangenome msp_0704). It holds 6 reactions.
The model file names no subsystems; reactions are grouped by the subsystem or pathway that their identifiers have in BiGG, VMH, KEGG or MetaCyc, so a group may be only a fragment of its pathway.

1. Sphinganine:NADP+ 3-oxidoreductase (rxn02134), EC 1.1.1.102
   NADPH + H+ + 3-Dehydrosphinganine → NADP + Sphinganine  (cytosol)

2. beta-D-Galactosyl-1,4-beta-D-glucosylceramide galactohydrolase (rxn02409), EC 3.2.1.23
   H2O + LacCer → beta D-Galactose + Glucocerebroside  (cytosol)

3. D-Glucosyl-N-acylsphingosine glucohydrolase (rxn01089), EC 3.2.1.45
   H2O + Glucocerebroside → D-Glucose + Ceramide  (cytosol)

4. Sulfatide sulfohydrolase (rxn06798), EC 3.1.6.1, 3.1.6.8
   H2O + Sulfatide → Sulfate + H+ + Cerebroside  (cytosol)

5. beta-D-Galactosyl-1,4-beta-D-glucosylceramide galactohydrolase (rxn11567), EC 3.2.1.23
   H2O + LacCer → Galactose + Glucocerebroside  (cytosol)

6. Digalactosylceramide galactohydrolase (rxn11587), EC 3.2.1.22
   H2O + Digalactosylceramide → Galactose + Cerebroside  (cytosol)